TXNRD2
Organism: Homo sapiens
Evidence: text mining, prediction, high-throughput screens or automatic expansion of pathway diagrams; not curated as such by hand
Identifier: Q9NNW7
Protein name: Thioredoxin reductase 2, mitochondrial

Text-mined or predicted regulation:
- KLF9 (Krueppel-like factor 9) induces transcription of TXNRD2 [ExTRI; PMID 24613345]
- NR2C1 (Nuclear receptor subfamily 2 group C member 1) induces transcription of TXNRD2 [ExTRI; PMID 8955407]
- Transcription factors without a cited paper, each regulates transcription of TXNRD2: ASCL1, CLOCK, ELF1, ETV4, HNF4G, HSF1, IRF2, KLF13, MYB, MYCN, MYNN, MYOD1, NEUROD1, NR2F1, NR4A1, RFX5, SREBF1, TBP, TFDP1, THAP1, ZHX1, ZKSCAN1, ZNF639 [ReMap, DoRothEA confidence D]; BCL3, BRF2, FOSL1, HDAC2, RAD21, SIN3A, SIRT6, SMARCB1, SPI1, TAF1, TRIM28, XRCC4 [ENCODE-proximal]; CEBPA, EGR1, FOS, FOXA1, GATA3, HNF4A, MITF, STAT1, TFAP2C [PAZAR, DoRothEA confidence D]; CTCF, GATA2 [ENCODE-proximal, PAZAR, DoRothEA confidence D]; E2F6, EP300, MAX [ENCODE-distal]; ETS1 [ENCODE-proximal, PAZAR, ReMap, DoRothEA confidence B]; MYC, SETDB1, ZBTB7A [ENCODE-proximal, ReMap, DoRothEA confidence D]; YY1 [ENCODE-distal, ENCODE-proximal]; ZNF263 [PAZAR, ReMap, DoRothEA confidence B]